A KEGG organism pathway
Organism: Tessaracoccus flavescens (Prokaryotes > Bacteria > Actinomycetota > Tessaracoccus)
Derived from the reference map by orthology, which does not show that the pathway is active here.

## Genes
BW733_17650: single-stranded DNA-binding protein [K03111]
BW733_06765: single-stranded DNA-binding protein [K03111]
BW733_01145: single-stranded DNA-binding protein [K03111]
BW733_07685: DNA replication/repair protein RecF [K03629]
BW733_00450: DNA repair protein RecO [K03584]
BW733_05105: recombination protein RecR [K06187]
BW733_15275: recombinase RecA [K03553]
BW733_02040: DNA polymerase I [K02335; EC 2.7.7.7]
BW733_16220: Holliday junction branch migration protein RuvA [K03550]
BW733_16225: Holliday junction branch migration DNA helicase RuvB [K03551; EC 5.6.2.4]
BW733_16215: crossover junction endodeoxyribonuclease RuvC [K01159; EC 3.1.21.10]
BW733_14290: ATP-dependent DNA helicase RecG [K03655; EC 5.6.2.4]
BW733_15940: hypothetical protein [K03655; EC 5.6.2.4]
BW733_15555: hypothetical protein [K03582; EC 3.1.11.5]
BW733_15560: hypothetical protein [K03583; EC 3.1.11.5]
BW733_15550: exodeoxyribonuclease V subunit alpha [K03581; EC 3.1.11.5]
BW733_16155: DNA polymerase III subunit alpha [K02337; EC 2.7.7.7]
BW733_07695: DNA polymerase III subunit beta [K02338; EC 2.7.7.7]
BW733_05115: DNA polymerase III subunit gamma/tau [K02343; EC 2.7.7.7]
BW733_00650: DNA polymerase III subunit delta [K02340; EC 2.7.7.7]
BW733_04850: DNA polymerase III subunit delta' [K02341; EC 2.7.7.7]
BW733_02305: endonuclease [K02342; EC 2.7.7.7]
BW733_16470: hypothetical protein [K04066; EC 5.6.2.4]

Name of this pathway: Homologous recombination - Tessaracoccus flavescens
KEGG pathway tfa03440
Class: Genetic Information Processing > Replication and repair

Homologous recombination (HR) is essential for the accurate repair of DNA double-strand breaks (DSBs), potentially lethal lesions. HR takes place in the late S-G2 phase of the cell cycle and involves the generation of a single-stranded region of DNA, followed by strand invasion, formation of a Holliday junction, DNA synthesis using the intact strand as a template, branch migration and resolution. It is investigated that RecA/Rad51 family proteins play a central role. The breast cancer susceptibility protein Brca2 and the RecQ helicase BLM (Bloom syndrome mutated) are tumor suppressors that maintain genome integrity, at least in part, through HR.
